Tetracycline biosynthesis in Meyerozyma guilliermondii (strain ATCC 6260 / CBS 566 / DSM 6381 / JCM 1539 / NBRC 10279 / NRRL Y-324)
Subsystem of Path2Models BMID000000141588, a genome-scale metabolic model of Meyerozyma guilliermondii (strain ATCC 6260 / CBS 566 / DSM 6381 / JCM 1539 / NBRC 10279 / NRRL Y-324). It holds 1 reaction and 1 gene.
The model assigns no subsystems; reactions are grouped by the KEGG pathway of their KEGG reaction, so a group may be only a fragment of its pathway. Arrows are two-way because the pipeline did not curate directions.

1. Acetyl-CoA:carbon-dioxide ligase (ADP-forming), EC 6.4.1.2
   H(+) + malonyl-CoA(5-) + ADP + phosphate ⇌ acetyl-CoA(4-) + ATP + bicarbonate  (intracellular)
   Genes: ACC1 [PGUG_00805]
   KEGG R00742